# Arginine biosynthesis - Mageeibacillus indolicus
KEGG pathway clo00220
Organism: Mageeibacillus indolicus (Prokaryotes > Bacteria > Clostridia > Mageeibacillus)
Projected from a reference pathway through KEGG orthologs, so not all of it need apply to this organism.
Class: Metabolism > Amino acid metabolism

Reactions
  Carbamoyl phosphate => L-Citrulline. Carbamoyl phosphate + L-Ornithine <=> Orthophosphate + L-Citrulline (R01398, EC 2.1.3.3). Catalysed by ornithine carbamoyltransferase: argF (HMPREF0868_0360).
  Ammonia <=> Carbamoyl phosphate. ATP + Ammonia + HCO3- <=> ADP + Carbamoyl phosphate + H2O (R00150, EC 2.7.2.2). Catalysed by carbamate kinase: arcC (HMPREF0868_0361).
  L-Arginine <=> L-Citrulline. L-Arginine + H2O <=> L-Citrulline + Ammonia (R00552, EC 3.5.3.6). Catalysed by arginine deiminase: arcA (HMPREF0868_0678).
